NAD metabolism in Proteus vulgaris FDAARGOS 366
Subsystem of AGORA2 Proteus vulgaris FDAARGOS 366, a genome-scale metabolic model of Proteus vulgaris FDAARGOS 366, version 2.01. It holds 14 reactions and 15 genes.
Reactions are grouped by the subsystem they have in other AGORA2 strains.

reaction | equation | compartment | EC | gene rule | PMID
NAD Kinase | ATP + NAD+ → ADP + H+ + NADP+ | cytoplasm | 2.7.1.23 | Proteus_vulgaris_FDAARGOS_366__.RAST.CDS.1836 | -
NAD kinase (dTTP) | dTTP + NAD+ → dTDP + H+ + NADP+ | cytoplasm | 2.7.1.23 | Proteus_vulgaris_FDAARGOS_366__.RAST.CDS.1836 | -
nicotinamide-nucleotide adenylyltransferase | ATP + H+ + NMN → NAD+ + Diphosphate | cytoplasm | 2.7.7.1, 2.7.7.18 | Proteus_vulgaris_FDAARGOS_366__.RAST.CDS.1331 | -
NMN phosphatase | ADP + H+ + NMN → ATP + N-Ribosylnicotinamide | cytoplasm | 3.1.3.2 | Proteus_vulgaris_FDAARGOS_366__.RAST.CDS.1331 | -
Purine-Nucleoside Phosphorylase | phosphate + N-Ribosylnicotinamide ⇌ H+ + Nicotinamide + alpha-D-Ribose 1-phosphate | cytoplasm | 2.4.2.-, 2.4.2.1 | Proteus_vulgaris_FDAARGOS_366__.RAST.CDS.1349 or Proteus_vulgaris_FDAARGOS_366__.RAST.CDS.1623 or Proteus_vulgaris_FDAARGOS_366__.RAST.CDS.1624 | -
nicotinamidase | H2O + Nicotinamide → Nicotinate + Ammonium | cytoplasm | 3.5.1.19 | Proteus_vulgaris_FDAARGOS_366__.RAST.CDS.2268 | -
NAPRTase | H+ + Nicotinate + 5-Phospho-alpha-D-ribose 1-diphosphate → Nicotinate D-ribonucleotide + Diphosphate | cytoplasm | 2.4.2.11 | Proteus_vulgaris_FDAARGOS_366__.RAST.CDS.3208 | -
Nicotinate-Nucleotide Adenylyltransferase | ATP + H+ + Nicotinate D-ribonucleotide → Deamino-NAD+ + Diphosphate | cytoplasm | 2.7.7.1, 2.7.7.18 | Proteus_vulgaris_FDAARGOS_366__.RAST.CDS.3444 | -
NAD synthase (nh3) | ATP + Deamino-NAD+ + Ammonium → AMP + H+ + NAD+ + Diphosphate | cytoplasm | 6.3.1.5, 6.3.5.1 | Proteus_vulgaris_FDAARGOS_366__.RAST.CDS.1870 | -
NAD Synthase (Glutamine-Hydrolysing) | ATP + Deamino-NAD+ + L-glutamine + H2O → AMP + L-glutamate + H+ + NAD+ + Diphosphate | cytoplasm | 6.3.5.1 | Proteus_vulgaris_FDAARGOS_366__.RAST.CDS.1870 | -
Nicotinate-nucleotide dimethylbenzimidazole phosphoribosyltransferase | 5,6-Dimethylbenzimidazole + Nicotinate D-ribonucleotide → N1-(5-Phospho-alpha-D-ribosyl)-5,6-dimethylbenzimidazole + H+ + Nicotinate | cytoplasm | 2.4.2.21 | - | -
nucleotide phosphatase | H+ + Nicotinate + alpha-D-Ribose 1-phosphate ⇌ Nicotinate D-ribonucleoside + phosphate | cytoplasm | 2.4.2.1 | Proteus_vulgaris_FDAARGOS_366__.RAST.CDS.1349 or Proteus_vulgaris_FDAARGOS_366__.RAST.CDS.1623 or Proteus_vulgaris_FDAARGOS_366__.RAST.CDS.1624 | -
Nicotinate D-Ribonucleotide Phosphohydrolase | H2O + Nicotinate D-ribonucleotide → Nicotinate D-ribonucleoside + phosphate | cytoplasm | 3.1.3.-, 3.1.3.5 | Proteus_vulgaris_FDAARGOS_366__.RAST.CDS.199 or Proteus_vulgaris_FDAARGOS_366__.RAST.CDS.3074 or Proteus_vulgaris_FDAARGOS_366__.RAST.CDS.1594 | -
NAD(P) transhydrogenase (B-specific) | NAD+ + NADPH ⇌ NADH + NADP+ | cytoplasm | 1.6.1.1 | Proteus_vulgaris_FDAARGOS_366__.RAST.CDS.686 or Proteus_vulgaris_FDAARGOS_366__.RAST.CDS.2451 or Proteus_vulgaris_FDAARGOS_366__.RAST.CDS.2452 | -

Genes: Proteus_vulgaris_FDAARGOS_366__.RAST.CDS.1836, Proteus_vulgaris_FDAARGOS_366__.RAST.CDS.1870, Proteus_vulgaris_FDAARGOS_366__.RAST.CDS.3208, Proteus_vulgaris_FDAARGOS_366__.RAST.CDS.1331, Proteus_vulgaris_FDAARGOS_366__.RAST.CDS.2268, Proteus_vulgaris_FDAARGOS_366__.RAST.CDS.3444, Proteus_vulgaris_FDAARGOS_366__.RAST.CDS.1349, Proteus_vulgaris_FDAARGOS_366__.RAST.CDS.1623, Proteus_vulgaris_FDAARGOS_366__.RAST.CDS.1624, Proteus_vulgaris_FDAARGOS_366__.RAST.CDS.199, Proteus_vulgaris_FDAARGOS_366__.RAST.CDS.3074, Proteus_vulgaris_FDAARGOS_366__.RAST.CDS.1594, Proteus_vulgaris_FDAARGOS_366__.RAST.CDS.686, Proteus_vulgaris_FDAARGOS_366__.RAST.CDS.2451, Proteus_vulgaris_FDAARGOS_366__.RAST.CDS.2452